Fatty Acid Degradation in Tsukamurella paurometabola DSM 20162
Subsystem of EMBL GEMs Tsukamurella paurometabola DSM 20162, a genome-scale metabolic model of Tsukamurella paurometabola DSM 20162. It holds 3 reactions and 9 genes.
The model file names no subsystems; reactions are grouped by the subsystem or pathway that their identifiers have in BiGG, VMH, KEGG or MetaCyc, so a group may be only a fragment of its pathway.

1. Acyl-CoA dehydrogenase (butanoyl-CoA), EC 1.3.99.2
   Crotonoyl-CoA + H+ + Nicotinamide adenine dinucleotide - reduced => Butanoyl-CoA + Nicotinamide adenine dinucleotide  (cytosol)
   Genes: WP_013125728.1 or WP_013126493.1 or WP_013126749.1 or WP_013127669.1 or WP_013127904.1 or WP_013128416.1

2. Acyl-CoA dehydrogenase (hexanoyl-CoA), EC 1.3.1.44
   H+ + Trans-Hex-2-enoyl-CoA + Nicotinamide adenine dinucleotide - reduced => Hexanoyl-CoA (n-C6:0CoA) + Nicotinamide adenine dinucleotide  (cytosol)
   Genes: WP_013125728.1 or WP_013127669.1 or WP_013128416.1

3. Fatty acid  CoA ligase  tetradecanoate
   ATP + Coenzyme A + Tetradecanoate (n-C14:0) => AMP + Diphosphate + Tetradecanoyl-CoA (n-C14:0CoA)  (cytosol)
   Genes: WP_013126505.1 or WP_013127901.1 or WP_013128531.1

Genes: WP_013125728.1, WP_013126493.1, WP_013126749.1, WP_013127669.1, WP_013127904.1, WP_013128416.1, WP_013126505.1, WP_013127901.1, WP_013128531.1